Fatty acid beta-oxidation in Franconibacter pulveris

Class: Lipid metabolism. Proteins placed by automatic annotation (unreviewed entries).

Member: enoyl-CoA hydratase (EC 4.2.1.17); 3-hydroxyacyl-CoA dehydrogenase (EC 1.1.1.35); 3-hydroxybutyryl-CoA epimerase (EC 5.1.2.3). Genes: fadJ (ACH50_17905, A0A0J8VI34)
  a (3S)-3-hydroxyacyl-CoA = a (2E)-enoyl-CoA + H2O [RHEA:16105]
  a (3S)-3-hydroxyacyl-CoA + NAD(+) = a 3-oxoacyl-CoA + NADH + H(+) [RHEA:22432]
  a 4-saturated-(3S)-3-hydroxyacyl-CoA = a (3E)-enoyl-CoA + H2O [RHEA:20724]
  (3S)-3-hydroxybutanoyl-CoA = (3R)-3-hydroxybutanoyl-CoA [RHEA:21760]
Member: enoyl-CoA hydratase (EC 4.2.1.17); 3-hydroxyacyl-CoA dehydrogenase (EC 1.1.1.35); 3-hydroxybutyryl-CoA epimerase (EC 5.1.2.3); Delta(3)-Delta(2)-enoyl-CoA isomerase (EC 5.3.3.8). Genes: fadB (ACH50_20080, A0A0J8VI40)
  a (3S)-3-hydroxyacyl-CoA = a (2E)-enoyl-CoA + H2O [RHEA:16105]
  a (3S)-3-hydroxyacyl-CoA + NAD(+) = a 3-oxoacyl-CoA + NADH + H(+) [RHEA:22432]
  a 4-saturated-(3S)-3-hydroxyacyl-CoA = a (3E)-enoyl-CoA + H2O [RHEA:20724]
  (3S)-3-hydroxybutanoyl-CoA = (3R)-3-hydroxybutanoyl-CoA [RHEA:21760]
  a (3E)-enoyl-CoA = a 4-saturated (2E)-enoyl-CoA [RHEA:45228]
  a (3Z)-enoyl-CoA = a 4-saturated (2E)-enoyl-CoA [RHEA:45900]
Member: long-chain-acyl-CoA dehydrogenase (EC 1.3.8.8); medium-chain acyl-CoA dehydrogenase (EC 1.3.8.7). Genes: fadE (ACH50_03275, A0A0J8VSH8)
  a long-chain 2,3-saturated fatty acyl-CoA + oxidized [electron-transfer flavoprotein] + H(+) = a long-chain (2E)-enoyl-CoA + reduced [electron-transfer flavoprotein] [RHEA:17721]
  a medium-chain 2,3-saturated fatty acyl-CoA + oxidized [electron-transfer flavoprotein] + H(+) = a medium-chain (2E)-enoyl-CoA + reduced [electron-transfer flavoprotein] [RHEA:14477]
Member: acetyl-CoA C-acyltransferase (EC 2.3.1.16). Genes: fadA (ACH50_20085, A0A0J8VH70), fadI (ACH50_17910, A0A0J8Y6W1)
  an acyl-CoA + acetyl-CoA = a 3-oxoacyl-CoA + CoA [RHEA:21564]
